# Ribosome - Porifericola rhodea
KEGG pathway prho03010
Organism: Porifericola rhodea (Prokaryotes > Bacteria > Bacteroidota > Porifericola)
Projected from a reference pathway through KEGG orthologs, so not all of it need apply to this organism.
Class: Genetic Information Processing > Translation

[Genes]
  rpsA (PZB74_16770): 30S ribosomal protein S1 [K02945]
  rpsB (PZB74_11715): 30S ribosomal protein S2 [K02967]
  rpsC (PZB74_01385): 30S ribosomal protein S3 [K02982]
  rpsD (PZB74_01290): 30S ribosomal protein S4 [K02986]
  rpsE (PZB74_01330): 30S ribosomal protein S5 [K02988]
  rpsF (PZB74_21730): 30S ribosomal protein S6 [K02990]
  rpsG (PZB74_01430): 30S ribosomal protein S7 [K02992]
  rpsH (PZB74_01345): 30S ribosomal protein S8 [K02994]
  rpsI (PZB74_11710): 30S ribosomal protein S9 [K02996]
  rpsJ (PZB74_01420): 30S ribosomal protein S10 [K02946]
  rpsK (PZB74_01295): 30S ribosomal protein S11 [K02948]
  rpsL (PZB74_01435): 30S ribosomal protein S12 [K02950]
  rpsM (PZB74_01300): 30S ribosomal protein S13 [K02952]
  rpsN (PZB74_01350): 30S ribosomal protein S14 [K02954]
  rpsO (PZB74_22450): 30S ribosomal protein S15 [K02956]
  PZB74_07765: 30S ribosomal protein S16 [K02959]
  rpsQ (PZB74_01370): 30S ribosomal protein S17 [K02961]
  rpsR (PZB74_21735): 30S ribosomal protein S18 [K02963]
  rpsS (PZB74_01395): 30S ribosomal protein S19 [K02965]
  rpsT (PZB74_08870): 30S ribosomal protein S20 [K02968]
  rpsU (PZB74_08380): 30S ribosomal protein S21 [K02970]
  rplA (PZB74_01465): 50S ribosomal protein L1 [K02863]
  rplB (PZB74_01400): 50S ribosomal protein L2 [K02886]
  rplC (PZB74_01415): 50S ribosomal protein L3 [K02906]
  rplD (PZB74_01410): 50S ribosomal protein L4 [K02926]
  rplE (PZB74_01355): 50S ribosomal protein L5 [K02931]
  rplF (PZB74_01340): 50S ribosomal protein L6 [K02933]
  rplL (PZB74_01455): 50S ribosomal protein L7/L12 [K02935]
  rplI (PZB74_21740): 50S ribosomal protein L9 [K02939]
  rplJ (PZB74_01460): 50S ribosomal protein L10 [K02864]
  rplK (PZB74_01470): 50S ribosomal protein L11 [K02867]
  rplM (PZB74_11705): 50S ribosomal protein L13 [K02871]
  rplN (PZB74_01365): 50S ribosomal protein L14 [K02874]
  rplO (PZB74_01320): 50S ribosomal protein L15 [K02876]
  rplP (PZB74_01380): 50S ribosomal protein L16 [K02878]
  rplQ (PZB74_01280): 50S ribosomal protein L17 [K02879]
  rplR (PZB74_01335): 50S ribosomal protein L18 [K02881]
  rplS (PZB74_08545): 50S ribosomal protein L19 [K02884]
  rplT (PZB74_16245): 50S ribosomal protein L20 [K02887]
  rplV (PZB74_01390): 50S ribosomal protein L22 [K02890]
  rplW (PZB74_01405): 50S ribosomal protein L23 [K02892]
  rplX (PZB74_01360): 50S ribosomal protein L24 [K02895]
  PZB74_20180: 50S ribosomal protein L25/general stress protein Ctc [K02897]
  rpmA (PZB74_15050): 50S ribosomal protein L27 [K02899]
  rpmB (PZB74_00815): 50S ribosomal protein L28 [K02902]
  rpmC (PZB74_01375): 50S ribosomal protein L29 [K02904]
  rpmD (PZB74_01325): 50S ribosomal protein L30 [K02907]
  PZB74_15085: type B 50S ribosomal protein L31 [K02909]
  rpmF (PZB74_06215): 50S ribosomal protein L32 [K02911]
  rpmG (PZB74_00810): 50S ribosomal protein L33 [K02913]
  rpmH (PZB74_07450): 50S ribosomal protein L34 [K02914]
  rpmI (PZB74_16240): 50S ribosomal protein L35 [K02916]
  ykgO (PZB74_01305): type B 50S ribosomal protein L36 [K02919]
  PZB74_07505: 16S ribosomal RNA [K01977]
